Organism: Hordeum vulgare
Source: MapMan bin assignment (PLAZA 5.0)

Genes assigned to this bin (1):
- Horvu_MOREX_2H01G383500

MapMan bin: Cell cycle organisation > mitosis and meiosis > sister chromatid separation > cohesin loading > SCC2-SCC4 adherin complex > adherin (SCC2)
Identifier: 13.3.4.2.1.1
Parent bin: Cell cycle organisation > mitosis and meiosis > sister chromatid separation > cohesin loading > SCC2-SCC4 adherin complex
